# Hgsnat
Organism: Mus musculus (translated from human by orthology)
Evidence: text mining, prediction, high-throughput screens or automatic expansion of pathway diagrams; not curated as such by hand
Identifier: Q3UDW8
Protein name: Heparan-alpha-glucosaminide N-acetyltransferase

Text-mined or predicted regulation:
Transcription factors without a cited paper, each regulates transcription of Hgsnat: Cebpa [JASPAR, PAZAR, DoRothEA confidence C]; Ctcf, E2f4, Egr1, Fos, Foxa1, Hnf4a, Sox2, Spi1, Tfap2c [PAZAR, DoRothEA confidence D]; E2f1 [ENCODE-proximal, PAZAR, DoRothEA confidence D]; Hbp1, Zhx2 [ReMap, DoRothEA confidence D]